Linoleic acid metabolism - Anthonomus grandis grandis (boll weevil)
KEGG pathway agrg00591
Organism: Anthonomus grandis grandis (boll weevil) (Eukaryotes > Animals > Insects > Coleoptera)
The steps and any description are KEGG's general ones. This genome's genes are matched to them by orthology.
Only part of this genome's gene assignments is listed here.
Class: Metabolism > Lipid metabolism

## Reactions
Phosphatidylcholine => Linoleate. Phosphatidylcholine + H2O <=> 1-Acyl-sn-glycero-3-phosphocholine + Linoleate (R07064, EC 3.1.1.4). Catalysed by secretory phospholipase A2: 126733530, 126733790, 126736632; calcium-independent phospholipase A2: iPLA2-VIA (126739665).
Linoleate => 9(10)-EpOME. Linoleate + Oxygen + NADPH + H+ <=> 9(10)-EpOME + NADP+ + H2O (R07055, EC 1.14.14.1). Catalysed by cytochrome P450 family 3 subfamily A: 126733843, 126734715, 126737050, 126737169, 126746903.
Linoleate => 12(13)-EpOME. Linoleate + Oxygen + NADPH + H+ <=> 12(13)-EpOME + NADP+ + H2O (R07056, EC 1.14.14.1). Catalysed by cytochrome P450 family 3 subfamily A: 126733843, 126734715, 126737050, 126737169, 126746903.
